Pyruvate fermentation in Salinispira pacifica

Class: Fermentation. Proteins placed by automatic annotation (unreviewed entries).

Sub-pathway: formate from pyruvate
Step 1 of 1: formate C-acetyltransferase (EC 2.3.1.54). Genes: L21SP2_2006 (V5WHS1)
  formate + acetyl-CoA = pyruvate + CoA [RHEA:11844]
